Vitamin digestion and absorption - Ostrinia nubilalis (European corn borer)
KEGG pathway onu04977
Organism: Ostrinia nubilalis (European corn borer) (Eukaryotes > Animals > Insects > Lepidoptera)
The steps and any description are KEGG's general ones. This genome's genes are matched to them by orthology.
Class: Organismal Systems > Digestive system

Vitamins are a diverse and chemically unrelated group of organic substances that share a common feature of being essential for normal health and well-being. They catalyze numerous biochemical reactions. Because humans and other mammals cannot synthesize these compounds (except for some synthesis of niacin), they must obtain them from exogenous sources via intestinal absorption. Vitamins are classified based on their solubility in water or fat. Most of the water-soluble vitamins are transported across the small intestinal membrane by carrier-mediated mechanisms, but vitamin B12, cobalamin, is transported by a receptor-mediated mechanism. Intestinal absorption of fat-soluble vitamins requires all of the processes needed for fat absorption. After digestion, these vitamins and the products of pancreatic hydrolysis of triglycerides (TG) are emulsified by bile salts to form mixed micelles which are taken up by intestinal enterocytes and incorporated into chylomicrons (CM). CM are then secreted into the lymphatic system, and finally moves into the plasma.

[Interactions and regulation (reference wiring, genes placed by orthology)]
- 135073742 [CUBN] binds Amnionless.
- Cyanocobalamin/Methylcobalamin/Cobamide coenzyme binds 135073742 [CUBN].

[Genes]
- 135073742: cubilin homolog [K14616]
- Amnionless (135071559): protein amnionless [K18259]
- MRP (135072478): multidrug resistance-associated protein 1 isoform X1 [K05665; EC 7.6.2.3]
- 135084661: thiamine transporter 2-like [K14610]
- 135074741: solute carrier family 23 member 2 isoform X1 [K14611]
- 135079828: probable peptidoglycan muropeptide transporter SLC46 isoform X1 [K14613]
- 135079884: probable peptidoglycan muropeptide transporter SLC46 [K14613]
- 135079885: probable peptidoglycan muropeptide transporter SLC46 [K14613]
- 135079886: probable peptidoglycan muropeptide transporter SLC46 [K14613]
- SCRB4 (135072727): protein peste-like [K13885]
- 135077046: scavenger receptor class B member 1-like [K13885]
- 135077048: scavenger receptor class B member 1-like [K13885]
- 135085669: lysosome membrane protein 2-like isoform X1 [K13885]
- dsb (135085673): scavenger receptor class B member 1 [K13885]
- 135085736: lysosome membrane protein 2-like [K13885]
- 135085749: scavenger receptor class B member 1-like [K13885]
- emp (135085809): scavenger receptor class B member 1 [K13885]
- 135071100: pancreatic triacylglycerol lipase-like isoform X1 [K14073; EC 3.1.1.3]
- 135071102: pancreatic lipase-related protein 2 [K14073; EC 3.1.1.3]
- 135074103: phospholipase B1, membrane-associated [K14621; EC 3.1.1.4, 3.1.1.5]
